Propanoate metabolism - Streptomyces violaceus
KEGG pathway sjn00640
Organism: Streptomyces violaceus (Prokaryotes > Bacteria > Actinomycetota > Streptomyces)
Derived from the reference map by orthology, which does not show that the pathway is active here.
Class: Metabolism > Carbohydrate metabolism

Propanoyl-CoA metabolism, propanoyl-CoA => succinyl-CoA (module M00741, complete in this genome):
Step 1: Propanoyl-CoA => (S)-Methylmalonyl-CoA. ATP + Propanoyl-CoA + HCO3- <=> ADP + Orthophosphate + (S)-Methylmalonyl-CoA (R01859, EC 6.4.1.3). Catalysed by propionyl-CoA carboxylase alpha subunit: RI060_23885; propionyl-CoA carboxylase beta subunit: RI060_15050, RI060_01885; acetyl-CoA/propionyl-CoA/long-chain acyl-CoA carboxylase, biotin carboxylase, biotin carboxyl carrier protein: RI060_15075.
Step 2: (S)-Methylmalonyl-CoA <=> (R)-Methylmalonyl-CoA. (R)-Methylmalonyl-CoA <=> (S)-Methylmalonyl-CoA (R02765, EC 5.1.99.1). Catalysed by methylmalonyl-CoA/ethylmalonyl-CoA epimerase: mce (RI060_12675).
Step 3: (R)-Methylmalonyl-CoA <=> Succinyl-CoA (R00833, EC 5.4.99.2). Catalysed by methylmalonyl-CoA mutase: RI060_08135, scpA (RI060_08140); methylmalonyl-CoA mutase, N-terminal domain: RI060_15335.

Further reactions:
Propenoyl-CoA <=> 3-Hydroxypropionyl-CoA. 3-Hydroxypropionyl-CoA <=> Propenoyl-CoA + H2O (R03045, EC 4.2.1.17). Catalysed by enoyl-CoA hydratase: RI060_12320; 3-hydroxyacyl-CoA dehydrogenase / enoyl-CoA hydratase / 3-hydroxybutyryl-CoA epimerase: RI060_05910.
3-Oxopropanoate => Acetyl-CoA. 3-Oxopropanoate + CoA + NAD+ <=> Acetyl-CoA + CO2 + NADH + H+ (R00705, EC 1.2.1.18, 1.2.1.27). Catalysed by malonate-semialdehyde dehydrogenase (acetylating) / methylmalonate-semialdehyde dehydrogenase: mmsA (RI060_27280), RI060_05360.
3-Oxopropanoate => Acetyl-CoA. 3-Oxopropanoate + CoA + NADP+ <=> Acetyl-CoA + CO2 + NADPH + H+ (R00706, EC 1.2.1.18). Catalysed by malonate-semialdehyde dehydrogenase (acetylating) / methylmalonate-semialdehyde dehydrogenase: mmsA, RI060_05360.
Propanoyl-CoA <=> Propionyladenylate. Propionyladenylate + CoA <=> AMP + Propanoyl-CoA (R00926, EC 6.2.1.1). Catalysed by acetyl-CoA synthetase: acs (RI060_18780), RI060_08095.
Propionyladenylate <=> Propanoate. ATP + Propanoate <=> Diphosphate + Propionyladenylate (R01354, EC 6.2.1.1). Catalysed by acetyl-CoA synthetase: acs, RI060_08095.
Propanoate <=> Propanoyl-CoA. ATP + Propanoate + CoA <=> ADP + Orthophosphate + Propanoyl-CoA (R00920, EC 6.2.1.13). Catalysed by acetate---CoA ligase (ADP-forming): RI060_24100.
Propanoyl phosphate <=> Propanoyl-CoA. Propanoyl-CoA + Orthophosphate <=> Propanoyl phosphate + CoA (R00921, EC 2.3.1.8). Catalysed by phosphate acetyltransferase: pta (RI060_12540).
Thiamin diphosphate + 2-Oxobutanoate => 2-(alpha-Hydroxypropyl)thiamine diphosphate. 2-Oxobutanoate + Thiamin diphosphate <=> 2-(alpha-Hydroxypropyl)thiamine diphosphate + CO2 (R10996, EC 1.2.4.4). Catalysed by 2-oxoisovalerate dehydrogenase E1 component subunit alpha: pdhA (RI060_20600), pdhA (RI060_20670), RI060_04725; 2-oxoisovalerate dehydrogenase E1 component subunit beta: RI060_20595, RI060_20665, RI060_04730.
2-(alpha-Hydroxypropyl)thiamine diphosphate + Enzyme N6-(lipoyl)lysine <=> Enzyme N6-(S-propyldihydrolipoyl)lysine + Thiamin diphosphate (R10997, EC 1.2.4.4). Catalysed by 2-oxoisovalerate dehydrogenase E1 component subunit alpha: pdhA, RI060_04725; 2-oxoisovalerate dehydrogenase E1 component subunit beta: RI060_20595, RI060_20665, RI060_04730.
Enzyme N6-(S-propyldihydrolipoyl)lysine => Enzyme N6-(dihydrolipoyl)lysine + Propanoyl-CoA. Propanoyl-CoA + Enzyme N6-(dihydrolipoyl)lysine <=> CoA + Enzyme N6-(S-propyldihydrolipoyl)lysine (R10998, EC 2.3.1.168). Catalysed by 2-oxoisovalerate dehydrogenase E2 component (dihydrolipoyl transacylase): RI060_20590, RI060_20660.
Enzyme N6-(dihydrolipoyl)lysine => Enzyme N6-(lipoyl)lysine. Enzyme N6-(dihydrolipoyl)lysine + NAD+ <=> Enzyme N6-(lipoyl)lysine + NADH + H+ (R07618, EC 1.8.1.4). Catalysed by dihydrolipoyl dehydrogenase: lpdA (RI060_30995), lpdA (RI060_08925).
Propanoate <=> Propanoyl phosphate. ATP + Propanoate <=> ADP + Propanoyl phosphate (R01353, EC 2.7.2.1). Catalysed by acetate kinase: RI060_12545.
beta-Alanine <=> 3-Oxopropanoate. beta-Alanine + 2-Oxoglutarate <=> 3-Oxopropanoate + L-Glutamate (R00908, EC 2.6.1.19). Catalysed by 4-aminobutyrate aminotransferase: RI060_39580, RI060_07640; 4-aminobutyrate aminotransferase / (S)-3-amino-2-methylpropionate transaminase / 5-aminovalerate transaminase: gabT (RI060_11160).
Acetyl-CoA => Malonyl-CoA. ATP + Acetyl-CoA + HCO3- <=> ADP + Orthophosphate + Malonyl-CoA (R00742, EC 6.4.1.2). Catalysed by acetyl-CoA/propionyl-CoA/long-chain acyl-CoA carboxylase, biotin carboxylase, biotin carboxyl carrier protein: RI060_15075.
(S)-Methylmalonate semialdehyde => Propanoyl-CoA. (S)-Methylmalonate semialdehyde + CoA + NAD+ <=> Propanoyl-CoA + CO2 + NADH + H+ (R00935, EC 1.2.1.27). Catalysed by malonate-semialdehyde dehydrogenase (acetylating) / methylmalonate-semialdehyde dehydrogenase: mmsA, RI060_05360.
Succinate <=> Succinyl-CoA. ATP + Succinate + CoA <=> ADP + Orthophosphate + Succinyl-CoA (R00405, EC 6.2.1.5). Catalysed by succinyl-CoA synthetase alpha subunit: sucD (RI060_15675), sucD (RI060_06765); succinyl-CoA synthetase beta subunit: sucC (RI060_15680), sucC (RI060_06770).

Modules complete in this genome:
Propanoyl-CoA metabolism, propanoyl-CoA => succinyl-CoA (M00741)
